Gluconeogenesis in Cruoricaptor ignavus M1214

Genome GCF_014961145.1 (Bacteroidota); 2 of 6 orthologous groups present.

- PckA, Phosphoenolpyruvate carboxykinase, ATP-dependent (COG1866; EC 4.1.1.49): IMZ16_RS07630 (WP_073179184.1, 534 aa)
- Fbp, Fructose-1,6-bisphosphatase (COG0158; EC 3.1.3.11): IMZ16_RS03625 (WP_193440528.1, 339 aa)
Not found in this genome: PpsA (COG0574), PckG (COG1274), FbpC (COG3855), SuhB (COG0483)
